Pectin degradation in Pseudoleptotrichia goodfellowii F0264

Class: Glycan metabolism. Proteins placed by automatic annotation (unreviewed entries).

Sub-pathway: 2-dehydro-3-deoxy-D-gluconate from pectin
Step 4 of 5: 5-dehydro-4-deoxy-D-glucuronate isomerase (EC 5.3.1.17). Genes: kduI (HMPREF0554_0566, D0GMQ7)
  5-dehydro-4-deoxy-D-glucuronate = 3-deoxy-D-glycero-2,5-hexodiulosonate [RHEA:23896]
